Pathway: Biotin metabolism - Berkelbacteria bacterium GW2011_GWE1_39_12
KEGG pathway bbgw00780
Organism: Berkelbacteria bacterium GW2011_GWE1_39_12 (Prokaryotes > Bacteria > Bacteria incertae sedis > Bacteria candidate phyla)
Genes are placed on KEGG's reference pathway by orthology. The organism may not use every step.
Class: Metabolism > Metabolism of cofactors and vitamins

Reactions
3-Hydroxyglutaryl-[acp] methyl ester => Enoylglutaryl-[acp] methyl ester. 3-Hydroxyglutaryl-[acp] methyl ester <=> Enoylglutaryl-[acp] methyl ester + H2O (R10117, EC 4.2.1.59). Catalysed by 3-hydroxyacyl-[acyl-carrier-protein] dehydratase: fabZ (UT28_C0001G0504).
3-Hydroxypimeloyl-[acp] methyl ester => Enoylpimeloyl-[acp] methyl ester. 3-Hydroxypimeloyl-[acp] methyl ester <=> Enoylpimeloyl-[acp] methyl ester + H2O (R10121, EC 4.2.1.59). Catalysed by 3-hydroxyacyl-[acyl-carrier-protein] dehydratase: fabZ.
